# Amino acid metabolism > biosynthesis > glutamate family > histidine

Organism: Durio zibethinus
Source: MapMan bin assignment (PLAZA 5.0)

Amino acid metabolism > biosynthesis > glutamate family > histidine > ribose-phosphate diphosphokinase (4):
Duzib147G0653 Duzib251G0820 Duzib264G1075 Duzib268G0415

Amino acid metabolism > biosynthesis > glutamate family > histidine > ATP phosphoribosyl transferase (2):
Duzib052G1010, Duzib248G0822

Amino acid metabolism > biosynthesis > glutamate family > histidine > bifunctional phosphoribosyl-ATP diphosphatase and phosphoribosyl-AMP cyclohydrolase (1):
Duzib084G1135

Amino acid metabolism > biosynthesis > glutamate family > histidine > phosphoribosyl-formimino-AICAR-phosphate isomerase (1):
Duzib093G2067

Amino acid metabolism > biosynthesis > glutamate family > histidine > imidazoleglycerol-phosphate synthase (1):
Duzib264G0382

Amino acid metabolism > biosynthesis > glutamate family > histidine > imidazoleglycerol-phosphate dehydratase (1):
Duzib052G0532

Amino acid metabolism > biosynthesis > glutamate family > histidine > histidinol-phosphate aminotransferase (1):
Duzib177G0967

Amino acid metabolism > biosynthesis > glutamate family > histidine > histidinol-phosphate phosphatase (1):
Duzib052G1174

Amino acid metabolism > biosynthesis > glutamate family > histidine > histidinol dehydrogenase (2):
Duzib192G0069, Duzib160G0240

Identifier: 4.1.1.2
Parent bin: Amino acid metabolism > biosynthesis > glutamate family
Child terms with annotated genes: Amino acid metabolism > biosynthesis > glutamate family > histidine > ribose-phosphate diphosphokinase (4); Amino acid metabolism > biosynthesis > glutamate family > histidine > ATP phosphoribosyl transferase (2); Amino acid metabolism > biosynthesis > glutamate family > histidine > bifunctional phosphoribosyl-ATP diphosphatase and phosphoribosyl-AMP cyclohydrolase (1); Amino acid metabolism > biosynthesis > glutamate family > histidine > phosphoribosyl-formimino-AICAR-phosphate isomerase (1); Amino acid metabolism > biosynthesis > glutamate family > histidine > imidazoleglycerol-phosphate synthase (1); Amino acid metabolism > biosynthesis > glutamate family > histidine > imidazoleglycerol-phosphate dehydratase (1); Amino acid metabolism > biosynthesis > glutamate family > histidine > histidinol-phosphate aminotransferase (1); Amino acid metabolism > biosynthesis > glutamate family > histidine > histidinol-phosphate phosphatase (1); Amino acid metabolism > biosynthesis > glutamate family > histidine > histidinol dehydrogenase (2)
